geranyl diphosphate biosynthesis

Organism: Zea mays CML247
Source: MaizeGDB_E2P2_CML247 E2P2 pathway table (computationally predicted pathway/genome database)

Reaction steps:
1. prenyl diphosphate + 3-methylbut-3-en-1-yl diphosphate => geranyl diphosphate + diphosphate (EC 2.5.1.1; GPPSYN-RXN)
   enzyme: dimethylallyltranstransferase, encoded by Zm00023ab110930, Zm00023ab334950

Genes (2): Zm00023ab110930, Zm00023ab334950

Identifier: PWY-5122
Synonyms: GPP biosynthesis
Pathway class: All-trans Polyprenyl Diphosphate Biosynthesis
Linked pathways: 3-methylbut-3-en-1-yl diphosphate -> methylerythritol phosphate pathway I
Evidence in the reference record: experimental

Summary (from the reference record of this pathway):
General Information: geranyl diphosphate (geranyl pyrophosphate, GPP) is the universal precursor of several classes of compounds, including the monoterpenes, a diverse group of compounds crucial for numerous biological roles. In plants monoterpenes are involved in defence against herbivores and pathogens, allelopathic interactions and pollination. Monoterpenes are also amongst the most important constituents of flavorings and fragrances for human consumption and can serve as therapeutic agents in human medicine (for review see [PMID 11069698]). GPP is produced by geranyl pyrophosphate synthases which catalyze the condensation of 3-methylbut-3-en-1-yl diphosphate (isopentenyl pyrophosphate, IPP) with prenyl diphosphate (dimethylallyl pyrophosphate, DMAPP) following a head-to-tail mechanism. In plants GPP is synthesized in plastids; IPP and DMAPP originate from the methylerythritol phosphate pathway I.
